Organism: Luteibacter anthropi. Proteins placed by automatic annotation (unreviewed entries).

Member: anhydro-N-acetylmuramic acid kinase (EC 2.7.1.170). Genes: anmK (HBF25_00015, A0A7X5ZGJ6)
  1,6-anhydro-N-acetyl-beta-muramate + ATP + H2O = N-acetyl-D-muramate 6-phosphate + ADP + H(+) [RHEA:24952]
Member: UDP-N-acetylmuramate L-alanyl-gamma-D-glutamyl-meso-2,6-diaminoheptanedioate ligase (EC 6.3.2.45). Genes: mpl (HBF25_19805, A0A7X5UDS4)
  UDP-N-acetyl-alpha-D-muramate + L-alanyl-gamma-D-glutamyl-meso-2,6-diaminopimelate + ATP = UDP-N-acetyl-alpha-D-muramoyl-L-alanyl-gamma-D-glutamyl-meso-2,6-diaminopimelate + ADP + phosphate + H(+) [RHEA:29563]
Other members. Genes: nagZ (HBF25_12205, A0A7X5ZIR2)

Pathway: peptidoglycan recycling (cell wall biogenesis) in Luteibacter anthropi.
